Glutathione metabolism in Tilletiopsis washingtonensis

Class: Sulfur metabolism. Proteins placed by automatic annotation (unreviewed entries).

Member: glutathione gamma-glutamate hydrolase (EC 3.4.19.13); gamma-glutamyltransferase (EC 2.3.2.2). Genes: FA09DRAFT_322812 (A0A316Z1E3)
  an S-substituted glutathione + H2O = an S-substituted L-cysteinylglycine + L-glutamate [RHEA:59468]
  glutathione + H2O = L-cysteinylglycine + L-glutamate [RHEA:28807]
  an N-terminal (5-L-glutamyl)-[peptide] + an alpha-amino acid = 5-L-glutamyl amino acid + an N-terminal L-alpha-aminoacyl-[peptide] [RHEA:23904]
